Organism: Phnomibacter ginsenosidimutans. Proteins placed by automatic annotation (unreviewed entries).

Sub-pathway: 3-deoxy-D-manno-octulosonate from D-ribulose 5-phosphate
Step 2 of 3: 3-deoxy-8-phosphooctulonate synthase (EC 2.5.1.55). Genes: kdsA (GLV81_11780, A0A6I6G7J9)
  D-arabinose 5-phosphate + phosphoenolpyruvate + H2O = 3-deoxy-alpha-D-manno-2-octulosonate-8-phosphate + phosphate [RHEA:14053]

Pathway: 3-deoxy-D-manno-octulosonate biosynthesis (carbohydrate biosynthesis) in Phnomibacter ginsenosidimutans.
